# Vesicle trafficking > post-Golgi trafficking > clathrin coated vesicle (CCV) machinery > AP-3 cargo adaptor complex > large subunit beta (AP3B)

Organism: Oropetium thomaeum
Source: MapMan bin assignment (PLAZA 5.0)

Genes assigned to this bin (1):
- Ot_Chr3_g10079

Identifier: 22.3.1.4.2
Parent bin: Vesicle trafficking > post-Golgi trafficking > clathrin coated vesicle (CCV) machinery > AP-3 cargo adaptor complex
